EMBL GEMs Chloracidobacterium thermophilum B: Carbohydrates and related molecules
Organism: Chloracidobacterium thermophilum B
7 reactions and 5 genes.
The model file names no subsystems; reactions are grouped by the subsystem or pathway that their identifiers have in BiGG, VMH, KEGG or MetaCyc, so a group may be only a fragment of its pathway.

1. Aldehyde dehydrogenase  propanal  NAD
   H2O + NAD+ + Propanal → 2 H+ + NADH + Propionate (n-C3:0)  (cytosol)
   Genes: WP_014100842.1

2. Aldehyde dehydrogenase  aminoacetaldehyde  NAD
   H2O + NAD+ + Aminoacetaldehyde → Glycine + H+ + NADH  (cytosol)
   Genes: WP_014100842.1

3. Aldehyde dehydrogenase  hexanal  NAD, EC 1.2.1.3, 1.2.1.36, 1.2.1.48
   H2O + NAD+ + Hexanal → 2 H+ + Hexanoate (n-C6:0) + NADH  (cytosol)
   Genes: WP_014100842.1

4. Beta glucosidase  cellobiose, EC 3.2.1.21, 3.2.1.74
   H2O + Cellobiose → 2 D-Glucose  (extracellular space)
   Genes: WP_014098813.1

5. Beta glucosidase  methyl alpha D glucoside, EC 3.2.1.21
   H2O + Alpha Methyl D glucoside → D-Glucose + Methanol  (extracellular space)
   Genes: WP_014098813.1

6. Beta glucosidase, EC 3.2.1.21
   H2O + Beta Methylglucoside → D-Glucose + Methanol  (extracellular space)
   Genes: WP_014098813.1

7. Succinate dehydrogenase
   FADH2 [cytosol] + 2 H+ [extracellular space] + Menaquinone 7 [cytosol] → FAD [cytosol] + 2 H+ [cytosol] + Menaquinol 7 [cytosol]
   Genes: WP_014099048.1 and WP_014099050.1 and WP_014099051.1